Organism: Roseivivax marinus. Proteins placed by automatic annotation (unreviewed entries).

Sub-pathway: L-ornithine and urea from L-arginine
Step 1 of 1: arginase (EC 3.5.3.1). Genes: ATO8_08061 (W4HMD0)
  L-arginine + H2O = urea + L-ornithine [RHEA:20569]

Pathway: urea cycle (nitrogen metabolism) in Roseivivax marinus.
